MapMan bin: Protein modification > lipidation > glycophosphatidylinositol (GPI) anchor addition > GPI pre-assembly > phosphoethanolamine transferase-II (PIG-F)
Species: Populus trichocarpa
Database: MapMan bin assignment (PLAZA 5.0)
Identifier: 18.3.4.1.7
Parent bin: Protein modification > lipidation > glycophosphatidylinositol (GPI) anchor addition > GPI pre-assembly

Genes assigned to this bin (1):
- LOC7493241 (uncharacterized LOC7493241)
